L-histidine degradation into L-glutamate in Limosa lapponica baueri

Class: Amino-acid degradation. Proteins placed by automatic annotation (unreviewed entries).

Sub-pathway: N-formimidoyl-L-glutamate from L-histidine
Step 1 of 3: histidine ammonia-lyase (EC 4.3.1.3). Genes: llap_2449 (A0A2I0UMM5)
  L-histidine = trans-urocanate + NH4(+) [RHEA:21232]
Step 3 of 3: imidazolonepropionase (EC 3.5.2.7). Genes: llap_2448 (A0A2I0UMK5)
  4-imidazolone-5-propanoate + H2O = N-formimidoyl-L-glutamate [RHEA:23660]

Not placed at a step:
Other members. Genes: llap_11159 (A0A2I0TXP1), llap_10157 (A0A2I0U0J7)
